AGORA2 Clostridium leptum DSM 753: Lysine metabolism
Organism: Clostridium leptum DSM 753
10 reactions and 19 genes.

- L-Aspartate 4-semialdehyde + Pyruvate <=> 4-hydroxy-tetrahydrodipicolinate + H2O + H+ in the cytosol. 4-hydroxy-tetrahydrodipicolinate synthase, encoded by 428125.8.1555.peg or 428125.8.1727.peg or 428125.8.2380.peg or 428125.8.2442.peg or 428125.8.2625.peg.
- 4-hydroxy-tetrahydrodipicolinate + H+ + NADH <=> H2O + NAD+ + 2,3,4,5-Tetrahydrodipicolinate in the cytosol. 4-hydroxy-tetrahydrodipicolinate reductase, encoded by 428125.8.2443.peg.
- LL-2,6-Diaminoheptanedioate + 2-Oxoglutarate <=> L-glutamate + H2O + H+ + 2,3,4,5-Tetrahydrodipicolinate in the cytosol. L,L-diaminopimelate aminotransferase (EC 2.6.1.83), encoded by 428125.8.peg.2042.
- H2O + N6-Acetyl-LL-2,6-diaminoheptanedioate <=> LL-2,6-Diaminoheptanedioate + Acetate in the cytosol. N-acetyl-L,L-diaminopimelate deacetylase (EC 3.5.1.47), encoded by 428125.8.2041_17.peg.
- LL-2,6-Diaminoheptanedioate <=> meso-2,6-Diaminoheptanedioate in the cytosol. diaminopimelate epimerase (EC 5.1.1.7), encoded by 428125.8.peg.2041.
- meso-2,6-Diaminoheptanedioate + H+ => CO2 + L-lysine in the cytosol. diaminopimelate decarboxylase (EC 4.1.1.20), encoded by 428125.8.peg.1857.
- H+ + L-lysine => 1,5-Diaminopentane + CO2 in the cytosol. lysine decarboxylase (EC 4.1.1.18), encoded by 428125.8.peg.1157 or 428125.8.peg.2926.
- L-Aspartate 4-semialdehyde + Pyruvate => 2,3-Dihydrodipicolinate + 2 H2O + H+ in the cytosol. dihydrodipicolinate synthase (EC 4.3.3.7), encoded by 428125.8.peg.1555 or 428125.8.peg.1727 or 428125.8.peg.2380 or 428125.8.peg.2442 or 428125.8.peg.2625.
- 2,3-Dihydrodipicolinate + H+ + NADPH => NADP+ + 2,3,4,5-Tetrahydrodipicolinate in the cytosol. dihydrodipicolinate reductase (NADPH) (EC 1.3.1.26), encoded by 428125.8.peg.2443.
- L-2-Amino-6-oxopimelate => H2O + H+ + 2,3,4,5-Tetrahydrodipicolinate in the cytosol. L-2-Amino-6-oxopimelate conversion to 2,3,4,5-Tetrahydrodipicolinate (spontaneous), encoded by 428125.8.2042_12.peg.